Lipopolysaccharide biosynthesis in Tropicimonas isoalkanivorans

Class: Bacterial outer membrane biogenesis. Proteins placed by automatic annotation (unreviewed entries).

Member: 3-deoxy-8-phosphooctulonate synthase (EC 2.5.1.55). Genes: kdsA (SAMN04488094_10370, A0A1I1H9F3)
  D-arabinose 5-phosphate + phosphoenolpyruvate + H2O = 3-deoxy-alpha-D-manno-2-octulosonate-8-phosphate + phosphate [RHEA:14053]
